110505.10 (emmamglass/ProbioticsAndWomensHealth): Exchange and demand reactions
Organism: Mycobacterium heckeshornense
45 reactions.

Boundary reactions, extracellular, both ways: Thiamin; Na+; Cl-; Nicotinamide; Citrulline; Mg; Deoxycytidine; Oxaloacetate; K+; L-Histidine; Mn2+; Pyridoxol; L-Tryptophan; Phosphate; Adenosine; L-Tyrosine; BIOT; Citrate; Fe2+; Folate; L-Methionine; Ca2+; Co2+; Riboflavin; L-Phenylalanine; L-Leucine; L-Valine; H+; H2O; D-mannose-6-phosphate; L-Alanine; L-Arginine; L-Asparagine; L-Aspartate; L-Cysteine; L-Glutamine; L-Glutamate; Glycine; L-Isoleucine; L-Lysine; L-Proline; L-Serine; L-Threonine; D-Glucose.

Boundary reactions, cytosol, leaves the system: Biomass.